SNARE interactions in vesicular transport - Rhopalosiphum maidis (corn leaf aphid)
KEGG pathway rmd04130
Organism: Rhopalosiphum maidis (corn leaf aphid) (Eukaryotes > Animals > Insects > other Insecta)
Genes are placed on KEGG's reference pathway by orthology. The organism may not use every step.
Class: Genetic Information Processing > Folding, sorting and degradation

[Interactions and regulation (reference wiring, genes placed by orthology)]
* 113561025 [VAMP2]/113561033 [VAMP2] activates Syx1A/113553144 [STX1A].
* Ykt6 activates the complex of Vti1a + 113556780 [STX8] + 113547989 [STX7].
* Bet1 activates the complex of Sec22 + Membrin + Syx5.
* Sec22 activates the complex of Sec20 + Use1 + Syx18.

[Genes]
* Syx1A (113554621): syntaxin-1A isoform X1 [K04560]
* 113553144: syntaxin-like [K04560]
* 113547989: syntaxin-7-like [K08488]
* 113553650: syntaxin-16-like [K08489]
* 113557876: syntaxin-16-like [K08489]
* Syx5 (113550426): syntaxin-5 [K08490]
* Syx17 (113548744): syntaxin-17 [K08491]
* Syx18 (113548831): syntaxin-18 [K08492]
* Vti1a (113556799): vesicle transport through interaction with t-SNAREs homolog 1A [K08493]
* Gos28 (113559224): Golgi SNAP receptor complex member 1 isoform X1 [K08495]
* Membrin (113549102): probable Golgi SNAP receptor complex member 2 [K08496]
* Sec20 (113551368): vesicle transport protein SEC20 [K08497]
* 113556780: syntaxin-8 [K08501]
* Bet1 (113554280): BET1 homolog [K08504]
* Use1 (113548935): vesicle transport protein USE1 isoform X1 [K08507]
* Snap29 (113552212): synaptosomal-associated protein 29 [K08509]
* 113561025: LOW QUALITY PROTEIN: vesicle-associated membrane protein 2-like [K13504]
* 113561033: vesicle-associated membrane protein 2-like [K13504]
* Vamp7 (113560209): vesicle-associated membrane protein 7 [K08515]
* Ykt6 (113552872): synaptobrevin homolog YKT6 [K08516]
* Sec22 (113553049): vesicle-trafficking protein SEC22b [K08517]
